A KEGG organism pathway
Organism: Aeromonas oralensis (Prokaryotes > Bacteria > other Gammaproteobacteria > Aeromonas)
Derived from the reference map by orthology, which does not show that the pathway is active here.
Only part of this genome's gene assignments is listed here.

[Reactions]
  Palmitoyl-CoA => Hexadecanoic acid. Palmitoyl-CoA + H2O <=> CoA + Hexadecanoic acid (R01274, EC 3.1.2.20, 3.1.2.-). Catalysed by acyl-CoA thioesterase II: tesB (ACPDZI_14895); acyl-CoA thioesterase: yciA (ACPDZI_07560).

This pathway is Biosynthesis of unsaturated fatty acids - Aeromonas oralensis.
KEGG pathway aoj01040
Class: Metabolism > Lipid metabolism
